Pyrimidine biosynthesis in Salaquimonas pukyongi RR3-28

Genome GCF_001953055.1 (Alphaproteobacteria); 10 of 10 orthologous groups present.

- PyrB, Asparta (COG0540; Hte carbamoyltransferase, catalytic subunit): BVL55_RS06705 (WP_075997974.1, 330 aa)
- PyrC, Dihydroorotase (COG0418; EC 3.5.2.3): BVL55_RS01815 (WP_244530607.1, 325 aa)
  (S)-dihydroorotate + H2O = N-carbamoyl-L-aspartate + H(+)
- AllB, Dihydroorotase (COG0044; EC 3.5.2.3): BVL55_RS02220 (WP_075995537.1, 485 aa), BVL55_RS06700 (WP_075996243.1, 430 aa)
  (S)-dihydroorotate + H2O = N-carbamoyl-L-aspartate + H(+)
- PyrD, Dihydroorotate dehydrogenase (COG0167; EC 1.3.5.2): BVL55_RS02190 (WP_075995533.1, 436 aa)
  (S)-dihydroorotate + a quinone = orotate + a quinol
- PyrE, Orotate phosphoribosyltransferase (COG0461; EC 2.4.2.10): BVL55_RS09690 (WP_075998055.1, 235 aa)
  orotidine 5'-phosphate + diphosphate = orotate + 5-phospho-alpha-D-ribose 1-diphosphate
- PyrF, Orotidine-5'-phosphate decarboxylase (COG0284; EC 4.1.1.23): BVL55_RS15825 (WP_075997703.1, 235 aa)
  orotidine 5'-phosphate + H(+) = UMP + CO2
- Adk, Adenylate kinase (COG0563; EC 2.7.4.3): BVL55_RS06440 (WP_075996204.1, 215 aa)
  AMP + ATP = 2 ADP
- PyrH, Uridylate kinase (COG0528; EC 2.7.4.22): BVL55_RS07740 (WP_075996400.1, 251 aa)
  UMP + ATP = UDP + ADP
- Ndk, Nucleoside diphosphate kinase (COG0105; EC 2.7.4.6): BVL55_RS05155 (WP_075996012.1, 140 aa)
  (1) a ribonucleoside 5'-diphosphate + ATP = a ribonucleoside 5'-triphosphate + ADP. (2) a 2'-deoxyribonucleoside 5'-diphosphate + ATP = a 2'-deoxyribonucleoside 5'-triphosphate + ADP
- PyrG, CTP synthase (UTP-ammonia lyase) (COG0504; EC 6.3.4.2): BVL55_RS07990 (WP_075996444.1, 542 aa)
  UTP + L-glutamine + ATP + H2O = CTP + L-glutamate + ADP + phosphate + 2 H(+)
